Organism: Mus musculus (translated from human by orthology)
Evidence: text mining, prediction, high-throughput screens or automatic expansion of pathway diagrams; not curated as such by hand

Text-mined or predicted regulation:
Transcription factors without a cited paper, each regulates transcription of [this gene product]: Atf4 [ReMap, DoRothEA confidence D]; Cebpa, Ctcf, E2f4, Egr1, Ets1, Fos, Foxa1, Hnf4a, Spi1, Tfap2c, Vdr [PAZAR, DoRothEA confidence D]

Target: Tmem8b
Identifier: B1AWJ5
Protein name: Transmembrane protein 8B